Organism: Elaeis guineensis
Source: MapMan bin assignment (PLAZA 5.0)

Genes assigned to this bin (3):
- p5.00_sc00008_p0156
- p5.00_sc00024_p0063
- p5.00_sc00061_p0037

MapMan bin: Cell cycle organisation > cytokinesis > phragmoplast microtubule organization > microtubule-associated protein (MAP65-3)
Identifier: 13.4.3.5
Parent bin: Cell cycle organisation > cytokinesis > phragmoplast microtubule organization
